# Sulfur metabolism - Candidatus Pelagisphaera phototrophica
KEGG pathway ppht00920
Organism: Candidatus Pelagisphaera phototrophica (Prokaryotes > Bacteria > Verrucomicrobiota > Pelagisphaera)
The steps and any description are KEGG's general ones. This genome's genes are matched to them by orthology.
Class: Metabolism > Energy metabolism

Assimilatory sulfate reduction, sulfate => H2S (module M00176, complete in this genome)
Step 1: Sulfate <=> Adenylyl sulfate. ATP + Sulfate <=> Diphosphate + Adenylyl sulfate (R00529, EC 2.7.7.4). Catalysed by sulfate adenylyltransferase subunit 1: GA004_12115; sulfate adenylyltransferase subunit 2: cysD (GA004_12120).
Step 2: Adenylyl sulfate => 3'-Phosphoadenylyl sulfate. ATP + Adenylyl sulfate <=> ADP + 3'-Phosphoadenylyl sulfate (R00509, EC 2.7.1.25). Catalysed by adenylylsulfate kinase: cysC (GA004_09485).
Step 3: 3'-Phosphoadenylyl sulfate => Sulfite. Thioredoxin + 3'-Phosphoadenylyl sulfate <=> Thioredoxin disulfide + Sulfite + Adenosine 3',5'-bisphosphate (R02021, EC 1.8.4.8). Catalysed by phosphoadenosine phosphosulfate reductase: GA004_06080.
Step 4: Sulfite <=> Hydrogen sulfide. Hydrogen sulfide + 3 NADP+ + 3 H2O <=> Sulfite + 3 NADPH + 3 H+ (R00858, EC 1.8.1.2). Catalysed by sulfite reductase (NADPH) flavoprotein alpha-component: GA004_01480, GA004_04195; sulfite reductase (NADPH) hemoprotein beta-component: cysI (GA004_04190).

Cysteine biosynthesis, serine => cysteine (module M00021, complete in this genome)
Step 1: L-Serine => O-Acetyl-L-serine. L-Serine + Acetyl-CoA <=> O-Acetyl-L-serine + CoA (R00586, EC 2.3.1.30). Catalysed by serine O-acetyltransferase: cysE (GA004_03610).
Step 2: O-Acetyl-L-serine + Hydrogen sulfide => L-Cysteine. O-Acetyl-L-serine + Hydrogen sulfide <=> L-Cysteine + Acetate (R00897, EC 2.5.1.47). Catalysed by cysteine synthase: cysK (GA004_15310).

Further reactions
* 3'-Phosphoadenylyl sulfate => Adenylyl sulfate. 3'-Phosphoadenylyl sulfate + H2O <=> Adenylyl sulfate + Orthophosphate (R00508, EC 3.1.3.7). Catalysed by 3'(2'), 5'-bisphosphate nucleotidase: GA004_06740; bifunctional oligoribonuclease and PAP phosphatase NrnA: GA004_16095.
* O-Succinyl-L-homoserine + Hydrogen sulfide => Succinate + L-Homocysteine. O-Succinyl-L-homoserine + Hydrogen sulfide <=> L-Homocysteine + Succinate (R01288, EC 2.5.1.48). Catalysed by cystathionine gamma-synthase: GA004_00390.
* Thiosulfate => Sulfite. Thiosulfate + Cyanide ion <=> Sulfite + Thiocyanate (R01931, EC 2.8.1.1). Catalysed by thiosulfate sulfurtransferase: GA004_08835.
* L-Homoserine => O-Succinyl-L-homoserine. Succinyl-CoA + L-Homoserine <=> CoA + O-Succinyl-L-homoserine (R01777, EC 2.3.1.46). Catalysed by homoserine O-acetyltransferase/O-succinyltransferase: GA004_00840.

Modules complete in this genome
* Cysteine biosynthesis, serine => cysteine (M00021)
* Assimilatory sulfate reduction, sulfate => H2S (M00176)
